One subsystem of 2714353.3 (emmamglass/ProbioticsAndWomensHealth), a genome-scale metabolic model of Vescimonas fastidiosa: 7 reactions and 9 genes.
The model file names no subsystems; reactions are grouped by the subsystem or pathway that their identifiers have in BiGG, VMH, KEGG or MetaCyc, so a group may be only a fragment of its pathway.
Identifiers like oek:FFI11_000580 are KEGG genes, often of other species, which seem to stand in for this genome's matching genes.

1. (2S)-Lactyl-2-Diphospho-5'-Guanosine:7,8-Didemethyl-8-Hydroxy-5-Deazariboflavin Lactylphosphotransferase, EC 2.7.8.28
   7,8-didemethyl-8-hydroxy-5-deazariboflavin + lactyl-(2)-diphospho-(5')-guanosine → 10-[(2S,3S,4R)-5-{[(1S)-1-carboxylatoethyl phosphonato]oxy}-2,3,4-trihydroxypentyl]-8-hydroxy- 2,4-dioxo-2H,3H,4H,10H-pyrimido[4,5-b]quinolin-3-ide + H+ + GMP  (cytosol)
   Genes: oek:FFI11_000580

2. Formate dehydrogenase (NADP+), EC 1.17.1.10, 1.2.1.43
   NADP + Formate → NADPH + CO2  (cytosol)
   Genes: dml:Dmul_27610

3. Phosphofructokinase, EC 2.7.1.11
   D-fructose-6-phosphate + ATP ⇌ D-fructose-1,6-bisphosphate + ADP + H+  (cytosol)
   Genes: obj:EIO64_00255 or ibu:IB211_01813c

4. Fructose-Bisphosphate Aldolase, Putative, EC 4.1.2.13
   Glycerone-phosphate + Glyceraldehyde3-phosphate ⇌ D-fructose-1,6-bisphosphate  (cytosol)
   Genes: ibu:IB211_01811c

5. Methylamine:L-glutamate N-methyltransferase, EC 2.1.1.21
   Methanamine + L-Glutamate ⇌ N-Methyl-L-glutamate + NH3  (cytosol)
   Genes: iis:EYM_06730 or mfv:Mfer_1106

6. Hydrogen:Coenzyme F420 Oxidoreductase, EC 1.12.98.1
   Coenzyme F420 + H+ + H2 ⇌ Reduced coenzyme F420  (cytosol)
   Genes: ado:A6F68_00892

7. 5,10-methylenetetrahydromethanopterin:glycine hydroxymethyltransferase, EC 2.1.2.-, 2.1.2.1
   H4MPT + L-Serine ⇌ 5,10-Methylenetetrahydromethanopterin + H2O + Glycine  (cytosol)
   Genes: fpla:A4U99_10235

Genes: oek:FFI11_000580, dml:Dmul_27610, obj:EIO64_00255, ibu:IB211_01813c, iis:EYM_06730, mfv:Mfer_1106, ado:A6F68_00892, ibu:IB211_01811c, fpla:A4U99_10235

Subsystem: Methane metabolism